Organism: Pseudarthrobacter siccitolerans. Proteins placed by automatic annotation (unreviewed entries).

Sub-pathway: L-cysteine from L-homocysteine and L-serine
Step 1 of 2: cystathionine beta-synthase (EC 4.2.1.22). Genes: cbs (ARTSIC4J27_1161, A0A024H0F8)
  L-homocysteine + L-serine = L,L-cystathionine + H2O [RHEA:10112]

Pathway: L-cysteine biosynthesis (amino-acid biosynthesis) in Pseudarthrobacter siccitolerans.
